Organism: Secale cereale
Source: MapMan bin assignment (PLAZA 5.0)

Synthetase (1):
GWHGASIY001402

Bifunctional synthetase and hydrolase (2):
GWHGASIY007359, GWHGASIY026162

Hydrolase (1):
GWHGASIY019859

MapMan bin: Multi-process regulation > ppGpp (hyperphosphorylated guanylate) signalling
Identifier: 27.13
Parent bin: Multi-process regulation
Child terms with annotated genes: Multi-process regulation > ppGpp (hyperphosphorylated guanylate) signalling > ppGpp synthetase (CRSH) (1); Multi-process regulation > ppGpp (hyperphosphorylated guanylate) signalling > bifunctional ppGpp synthetase and hydrolase (RSH) (2); Multi-process regulation > ppGpp (hyperphosphorylated guanylate) signalling > ppGpp hydrolase (RSH1) (1)
